Organism: Acinetobacter calcoaceticus. Proteins placed by automatic annotation (unreviewed entries).

Sub-pathway: FAD from FMN
Step 1 of 1: FAD synthase (EC 2.7.7.2); riboflavin kinase (EC 2.7.1.26). Genes: EC844_1186 (A0A4R1XPY1)
  FMN + ATP + H(+) = FAD + diphosphate [RHEA:17237]
  riboflavin + ATP = FMN + ADP + H(+) [RHEA:14357]

Pathway: FAD biosynthesis (cofactor biosynthesis) in Acinetobacter calcoaceticus.
